A KEGG organism pathway
Organism: Bacteroides sp. CACC 737 (Prokaryotes > Bacteria > Bacteroidota > Bacteroides)
Derived from the reference map by orthology, which does not show that the pathway is active here.
Only part of this genome's gene assignments is listed here.

Genes
* murG (H1A11_14290): UDP-N-acetylglucosamine--N-acetylmuramyl-(pentapeptide) pyrophosphoryl-undecaprenol N-acetylglucosamine transferase [K02563; EC 2.4.1.227]

Name of this pathway: Vancomycin resistance - Bacteroides sp. CACC 737
KEGG pathway bace01502
Class: Human Diseases > Drug resistance: antimicrobial

Vancomycin (VCM) is a glycopeptide antibiotic agent that inhibits the synthesis of peptidolgycan in the production of bacterial cell walls. It is active in most Gram-positive bacteria and acts by binding to the D-Ala-D-Ala C-terminus of pentapeptide, thus blocking the addition of subunits to the peptidoglycan backbone. The resistance to VCM was first described among enterococci in the late 1980s in Europe. Subsequently, vancomycin-resistant enteococci (VRE) have been observed in many countries. The genes encoding resistance are carried on plasmids that can tranfer themselves from cell to cell and on tranponsons that can jump from plamids to the chromosome. Up to now, at least six resistance operon types are characterized, namely VanA, VanB, VanC, VanD, VanE and VanG. The VanA and VanB operons are detected on plasmids or in the chromosome, whereas the rest are found in the chromosome. In addition, Streptomyces, which is non-pathogenic, non-glycopeptide-producing actinomycete, also shows high-level resistance to VCM. In Streptomyces, novel genes (vanK and vanJ) are characterized with no counterparts found in the resistance clusters of pathogenic bacteria. The expression of vancomycin resistance pathway is induced by the VanS-VanR two component system, and D-Ala-D-Lac or D-Ala-D-Ser dipsipeptides are formed in place of D-Ala-D-Ala dipeptide. Thus, VCM cannot bind to pentadepsipeptide[D-Lac] or pentadepsipeptide[D-Ser]. The D-Ala-D-Lac variation shows high levels of resistance to VCM, especially in VanA type, wheras the D-Ala-D-Ser variation shows low levels of resistance. The modified pepidoglycan can interact with cross-linking enzymes (PBPs), thus cell wall is successfully formed.
